Organism: Davidia involucrata
Source: MapMan bin assignment (PLAZA 5.0)

SOS3-SOS2 (4):
Dinv23436 Dinv22011 Dinv35332 Dinv29284

Sodium:proton antiporter (2):
Dinv07020, Dinv02702

Pyridoxal kinase (2):
Dinv14871, Dinv19006

Regulatory factor (4):
Dinv43155, Dinv16996, Dinv42945, Dinv12419

MapMan bin: External stimuli response > salinity > SOS (Salt Overly Sensitive) signalling pathway
Identifier: 26.6.1
Parent bin: External stimuli response > salinity
Child terms with annotated genes: External stimuli response > salinity > SOS (Salt Overly Sensitive) signalling pathway > SOS3-SOS2 signalling (4); External stimuli response > salinity > SOS (Salt Overly Sensitive) signalling pathway > sodium:proton antiporter (SOS1) (2); External stimuli response > salinity > SOS (Salt Overly Sensitive) signalling pathway > pyridoxal kinase (SOS4/SNO1) (2); External stimuli response > salinity > SOS (Salt Overly Sensitive) signalling pathway > regulatory factor (SOS5) (4)
